Organism: Acinetobacter higginsii. Proteins placed by automatic annotation (unreviewed entries).

Sub-pathway: 2-amino-4-hydroxy-6-hydroxymethyl-7,8-dihydropteridine diphosphate from 7,8-dihydroneopterin triphosphate
Step 3 of 4: dihydroneopterin aldolase (EC 4.1.2.25). Genes: F902_02855 (N9T502)
  7,8-dihydroneopterin = 6-hydroxymethyl-7,8-dihydropterin + glycolaldehyde [RHEA:10540]

Sub-pathway: 7,8-dihydrofolate from 2-amino-4-hydroxy-6-hydroxymethyl-7,8-dihydropteridine diphosphate and 4-aminobenzoate
Step 1 of 2: dihydropteroate synthase (EC 2.5.1.15). Genes: F902_01288 (N9T5J7)
  (7,8-dihydropterin-6-yl)methyl diphosphate + 4-aminobenzoate = 7,8-dihydropteroate + diphosphate [RHEA:19949]
Step 2 of 2: tetrahydrofolate synthase (EC 6.3.2.17); dihydrofolate synthase (EC 6.3.2.12). Genes: F902_04017 (N9R549)
  (6S)-5,6,7,8-tetrahydrofolyl-(gamma-L-Glu)(n) + L-glutamate + ATP = (6S)-5,6,7,8-tetrahydrofolyl-(gamma-L-Glu)(n+1) + ADP + phosphate + H(+) [RHEA:10580]
  7,8-dihydropteroate + L-glutamate + ATP = 7,8-dihydrofolate + ADP + phosphate + H(+) [RHEA:23584]
  10-formyltetrahydrofolyl-(gamma-L-Glu)(n) + L-glutamate + ATP = 10-formyltetrahydrofolyl-(gamma-L-Glu)(n+1) + ADP + phosphate + H(+) [RHEA:51904]
  (6R)-5,10-methylenetetrahydrofolyl-(gamma-L-Glu)(n) + L-glutamate + ATP = (6R)-5,10-methylenetetrahydrofolyl-(gamma-L-Glu)(n+1) + ADP + phosphate + H(+) [RHEA:51912]

Sub-pathway: 5,6,7,8-tetrahydrofolate from 7,8-dihydrofolate
Step 1 of 1: dihydrofolate reductase (EC 1.5.1.3). Genes: F902_00184 (N9TF43)
  (6S)-5,6,7,8-tetrahydrofolate + NADP(+) = 7,8-dihydrofolate + NADPH + H(+) [RHEA:15009]

Not placed at a step:
Other members. Genes: F902_04377 (N9QZY6), F902_02854 (N9RKH1)

Pathway: tetrahydrofolate biosynthesis (cofactor biosynthesis) in Acinetobacter higginsii.
